Organism: Lentilactobacillus sunkii DSM 19904. Proteins placed by automatic annotation (unreviewed entries).

Sub-pathway: L-isoleucine from 2-oxobutanoate
Step 4 of 4: branched-chain-amino-acid transaminase (EC 2.6.1.42). Genes: FD17_GL001955 (A0A0R1L728)
  L-isoleucine + 2-oxoglutarate = (S)-3-methyl-2-oxopentanoate + L-glutamate [RHEA:24801]
  L-leucine + 2-oxoglutarate = 4-methyl-2-oxopentanoate + L-glutamate [RHEA:18321]
  L-valine + 2-oxoglutarate = 3-methyl-2-oxobutanoate + L-glutamate [RHEA:24813]
Step 4 of 4: branched-chain-amino-acid transaminase (EC 2.6.1.42). Genes: FD17_GL001954 (A0A0R1L5L0)
  L-valine + 2-oxoglutarate = 3-methyl-2-oxobutanoate + L-glutamate [RHEA:24813]
  L-isoleucine + 2-oxoglutarate = (S)-3-methyl-2-oxopentanoate + L-glutamate [RHEA:24801]
  L-leucine + 2-oxoglutarate = 4-methyl-2-oxopentanoate + L-glutamate [RHEA:18321]

Pathway: L-isoleucine biosynthesis (amino-acid biosynthesis) in Lentilactobacillus sunkii DSM 19904.
